AGORA2 Parabacteroides distasonis ERR2230165: Transport, periplasmatic
Organism: Parabacteroides distasonis ERR2230165
214 reactions.
Reactions are grouped by the subsystem they have in other AGORA2 strains.

1. (S)-propane-1,2-diol diffusion extracellular to periplasm
   (S)-propane-1,2-diol [extracellular] ⇌ (S)-propane-1,2-diol [periplasm]

2. S-Propane-1,2-diol facilitated transport, periplasmatic
   (S)-propane-1,2-diol [periplasm] ⇌ (S)-propane-1,2-diol [cytoplasm]

3. meso-2,6-Diaminoheptanedioate diffusion extracellular to periplasm
   meso-2,6-Diaminoheptanedioate [extracellular] ⇌ meso-2,6-Diaminoheptanedioate [periplasm]

4. meso-2,6-Diaminoheptanedioate transport via proton symport, reversible, periplasmatic
   meso-2,6-Diaminoheptanedioate [periplasm] + H+ [periplasm] ⇌ meso-2,6-Diaminoheptanedioate [cytoplasm] + H+ [cytoplasm]

5. 2-Hydroxyphenylacetate diffusion extracellular to periplasm
   2-Hydroxyphenylacetate [extracellular] ⇌ 2-Hydroxyphenylacetate [periplasm]

6. 2-Hydroxyphenylacetate transport in via proton symport reversible, periplasmatic
   2-Hydroxyphenylacetate [periplasm] + H+ [periplasm] ⇌ 2-Hydroxyphenylacetate [cytoplasm] + H+ [cytoplasm]

7. acetate diffusion extracellular to periplasm
   Acetate [extracellular] ⇌ Acetate [periplasm]

8. acetate transporter, periplasmatic
   Acetate [periplasm] ⇌ Acetate [cytoplasm]

9. Adenine diffusion extracellular to periplasm
   Adenine [extracellular] ⇌ Adenine [periplasm]

10. Adenosine diffusion extracellular to periplasm
   Adenosine [extracellular] ⇌ Adenosine [periplasm]

11. Adenosine Transport Cnt3, periplasmatic
   Adenosine [periplasm] + H+ [periplasm] ⇌ Adenosine [cytoplasm] + H+ [cytoplasm]

12. Adenosylcobalamin diffusion extracellular to periplasm
   Adenosylcobalamin [extracellular] ⇌ Adenosylcobalamin [periplasm]

13. Adenosylcobalamin transport via ABC system, periplasmatic
   Adenosylcobalamin [periplasm] + ATP [cytoplasm] + H2O [cytoplasm] → Adenosylcobalamin [cytoplasm] + ADP [cytoplasm] + H+ [cytoplasm] + phosphate [cytoplasm]

14. Release of B12 by SIMPle Diffusion, periplasmatic
   Adenosylcobalamin [cytoplasm] → Adenosylcobalamin [periplasm]

15. L-alanine diffusion extracellular to periplasm
   L-alanine [extracellular] ⇌ L-alanine [periplasm]

16. L-Alanine Reversible Transport via Proton Symport, periplasmatic
   L-alanine [periplasm] + H+ [periplasm] ⇌ L-alanine [cytoplasm] + H+ [cytoplasm]

17. Arabinotriose diffusion extracellular to periplasm
   Arabinotriose [extracellular] ⇌ Arabinotriose [periplasm]

18. L-arabinose diffusion extracellular to periplasm
   L-arabinose [extracellular] ⇌ L-arabinose [periplasm]

19. L-arabinose transport via proton symport, periplasmatic
   L-arabinose [periplasm] + H+ [periplasm] ⇌ L-arabinose [cytoplasm] + H+ [cytoplasm]

20. Arsenobetaine diffusion extracellular to periplasm
   Arsenobetaine [extracellular] ⇌ Arsenobetaine [periplasm]

21. arsenobetaine transport in via ABC system, periplasmatic
   Arsenobetaine [periplasm] + ATP [cytoplasm] + H2O [cytoplasm] → ADP [cytoplasm] + Arsenobetaine [cytoplasm] + H+ [cytoplasm] + phosphate [cytoplasm]

22. calcium(2+) diffusion extracellular to periplasm, EC 3.6.3.8
   calcium(2+) [extracellular] ⇌ calcium(2+) [periplasm]

23. Calcium transport via proton antiport, irreversible, periplasmatic
   calcium(2+) [periplasm] + H+ [cytoplasm] → calcium(2+) [cytoplasm] + H+ [periplasm]

24. Cob(I)alamin diffusion extracellular to periplasm
   Cob(I)alamin [extracellular] ⇌ Cob(I)alamin [periplasm]

25. Cob(1)alamin transport via ABC system, periplasmatic, EC 3.6.3.33
   ATP [cytoplasm] + Cob(I)alamin [periplasm] + H2O [cytoplasm] → ADP [cytoplasm] + Cob(I)alamin [cytoplasm] + H+ [cytoplasm] + phosphate [cytoplasm]

26. Cobalamin secretion, periplasmatic
   Cob(I)alamin [cytoplasm] → Cob(I)alamin [periplasm]

27. Cob(II)alamin diffusion extracellular to periplasm
   Cob(II)alamin [extracellular] ⇌ Cob(II)alamin [periplasm]

28. Cob(II)alamin transport via ABC system, periplasmatic
   ATP [cytoplasm] + Cob(II)alamin [periplasm] + H2O [cytoplasm] → ADP [cytoplasm] + Cob(II)alamin [cytoplasm] + H+ [cytoplasm] + phosphate [cytoplasm]

29. cadmium transport out via ABC system, periplasmatic
   ATP [cytoplasm] + Cadmium [cytoplasm] + H2O [cytoplasm] → ADP [cytoplasm] + Cadmium [periplasm] + H+ [cytoplasm] + phosphate [cytoplasm]

30. Cadmium diffusion extracellular to periplasm
   Cadmium [extracellular] ⇌ Cadmium [periplasm]

31. cellobiose diffusion extracellular to periplasm
   cellobiose [extracellular] ⇌ cellobiose [periplasm]

32. Cellobiose transport via ATP transporter, periplasmatic
   ATP [cytoplasm] + cellobiose [periplasm] + H2O [cytoplasm] → ADP [cytoplasm] + cellobiose [cytoplasm] + H+ [cytoplasm] + phosphate [cytoplasm]

33. Chloride diffusion extracellular to periplasm
   Chloride [extracellular] ⇌ Chloride [periplasm]

34. Major Facilitator(MFS) TCDB:2.A.1.14.6, periplasmatic
   Chloride [periplasm] ⇌ Chloride [cytoplasm]

35. carbon dioxide diffusion extracellular to periplasm
   CO2 [extracellular] ⇌ CO2 [periplasm]

36. CO2 Transporter via Diffusion, periplasmatic
   CO2 [periplasm] ⇌ CO2 [cytoplasm]

37. Co2+ diffusion extracellular to periplasm
   Co2+ [extracellular] ⇌ Co2+ [periplasm]

38. cobalt transport in/out via permease (no H+), periplasmatic
   Co2+ [cytoplasm] ⇌ Co2+ [periplasm]

39. chromate transport out via proton antiport, periplasmatic
   chromate [cytoplasm] + H+ [periplasm] ⇌ chromate [periplasm] + H+ [cytoplasm]

40. chromate diffusion extracellular to periplasm
   chromate [extracellular] ⇌ chromate [periplasm]

41. crotonobetaine diffusion extracellular to periplasm
   crotonobetaine [extracellular] ⇌ crotonobetaine [periplasm]

42. Crotono-betaine ABC transport, periplasmatic
   ATP [cytoplasm] + crotonobetaine [periplasm] + H2O [cytoplasm] → ADP [cytoplasm] + crotonobetaine [cytoplasm] + H+ [cytoplasm] + phosphate [cytoplasm]

43. Cu2+ diffusion extracellular to periplasm
   Cu2+ [extracellular] ⇌ Cu2+ [periplasm]

44. Copper transport via ABC system, periplasmatic
   ATP [cytoplasm] + Cu2+ [periplasm] + H2O [cytoplasm] → ADP [cytoplasm] + Cu2+ [cytoplasm] + H+ [cytoplasm] + phosphate [cytoplasm]

45. Copper export via ATPase, periplasmatic
   ATP [cytoplasm] + Cu2+ [cytoplasm] + H2O [cytoplasm] → ADP [cytoplasm] + Cu2+ [periplasm] + H+ [cytoplasm] + phosphate [cytoplasm]

46. L-cysteine diffusion extracellular to periplasm
   L-cysteine [extracellular] ⇌ L-cysteine [periplasm]

47. L-cysteine reversible transport via proton symport, periplasmatic
   L-cysteine [periplasm] + H+ [periplasm] ⇌ L-cysteine [cytoplasm] + H+ [cytoplasm]

48. Cytidine diffusion extracellular to periplasm
   Cytidine [extracellular] ⇌ Cytidine [periplasm]

49. Cytidine Transport in via Proton Symport, Reversible, periplasmatic
   Cytidine [periplasm] + H+ [periplasm] ⇌ Cytidine [cytoplasm] + H+ [cytoplasm]

50. 2-deoxyadenosine diffusion extracellular to periplasm
   2-deoxyadenosine [extracellular] ⇌ 2-deoxyadenosine [periplasm]

51. deoxyadenosine transport in via proton symport reversible, periplasmatic
   2-deoxyadenosine [periplasm] + H+ [periplasm] ⇌ 2-deoxyadenosine [cytoplasm] + H+ [cytoplasm]

52. Deoxycytidine diffusion extracellular to periplasm
   Deoxycytidine [extracellular] ⇌ Deoxycytidine [periplasm]

53. deoxycytidine transport in via proton symport reversible, periplasmatic
   Deoxycytidine [periplasm] + H+ [periplasm] ⇌ Deoxycytidine [cytoplasm] + H+ [cytoplasm]

54. Dextrin diffusion extracellular to periplasm
   Dextrin [extracellular] ⇌ Dextrin [periplasm]

55. Dextrin uptake via ABC transporter, periplasmatic
   ATP [cytoplasm] + Dextrin [periplasm] + H2O [cytoplasm] → ADP [cytoplasm] + Dextrin [cytoplasm] + H+ [cytoplasm] + phosphate [cytoplasm]

56. Deoxyguanosine diffusion extracellular to periplasm
   Deoxyguanosine [extracellular] ⇌ Deoxyguanosine [periplasm]

57. deoxyguanosine transport in via proton symport, periplasmatic
   Deoxyguanosine [periplasm] + H+ [periplasm] → Deoxyguanosine [cytoplasm] + H+ [cytoplasm]

58. Deoxyinosine diffusion extracellular to periplasm
   Deoxyinosine [extracellular] ⇌ Deoxyinosine [periplasm]

59. deoxyinosine transport in via proton symport, periplasmatic
   Deoxyinosine [periplasm] + H+ [periplasm] → Deoxyinosine [cytoplasm] + H+ [cytoplasm]

60. Deoxyuridine diffusion extracellular to periplasm
   Deoxyuridine [extracellular] ⇌ Deoxyuridine [periplasm]

61. deoxyuridine transport in via proton symport, periplasmatic
   Deoxyuridine [periplasm] + H+ [periplasm] → Deoxyuridine [cytoplasm] + H+ [cytoplasm]

62. Fe2+ diffusion extracellular to periplasm
   Fe2+ [extracellular] ⇌ Fe2+ [periplasm]

63. iron (II) transport via ABC system, periplasmatic
   ATP [cytoplasm] + Fe2+ [periplasm] + H2O [cytoplasm] → ADP [cytoplasm] + Fe2+ [cytoplasm] + H+ [cytoplasm] + phosphate [cytoplasm]

64. Fe3+ diffusion extracellular to periplasm
   Fe3+ [extracellular] ⇌ Fe3+ [periplasm]

65. iron (III) transport via ABC system, periplasmatic, EC 3.6.3.30
   ATP [cytoplasm] + Fe3+ [periplasm] + H2O [cytoplasm] → ADP [cytoplasm] + Fe3+ [cytoplasm] + H+ [cytoplasm] + phosphate [cytoplasm]

66. Formate diffusion extracellular to periplasm
   Formate [extracellular] ⇌ Formate [periplasm]

67. formate transport via diffusion, periplasmatic
   Formate [periplasm] ⇌ Formate [cytoplasm]

68. D-Fructose diffusion extracellular to periplasm
   D-Fructose [extracellular] ⇌ D-Fructose [periplasm]

69. D-fructose transport in via proton symport reversible, periplasmatic
   D-Fructose [periplasm] + H+ [periplasm] ⇌ D-Fructose [cytoplasm] + H+ [cytoplasm]

70. Fumarate diffusion extracellular to periplasm
   Fumarate [extracellular] ⇌ Fumarate [periplasm]

71. fumarate irreversible transport via symport, periplasmatic
   Fumarate [periplasm] + H+ [periplasm] → Fumarate [cytoplasm] + H+ [cytoplasm]

72. D-Galactose diffusion extracellular to periplasm
   D-Galactose [extracellular] ⇌ D-Galactose [periplasm]

73. D-Galactose Transport via Proton Symport, periplasmatic
   D-Galactose [periplasm] + 2 H+ [periplasm] ⇌ D-Galactose [cytoplasm] + 2 H+ [cytoplasm]

74. D-Glucosamine diffusion extracellular to periplasm
   D-Glucosamine [extracellular] ⇌ D-Glucosamine [periplasm]

75. glucosamine transport (proton symport), periplasmatic
   D-Glucosamine [periplasm] + H+ [periplasm] ⇌ D-Glucosamine [cytoplasm] + H+ [cytoplasm]

76. gamma-butyrobetaine diffusion extracellular to periplasm
   gamma-butyrobetaine [extracellular] ⇌ gamma-butyrobetaine [periplasm]

77. gbbtn[c] ABC transport, periplasmatic
   ATP [cytoplasm] + gamma-butyrobetaine [periplasm] + H2O [cytoplasm] → ADP [cytoplasm] + gamma-butyrobetaine [cytoplasm] + H+ [cytoplasm] + phosphate [cytoplasm]

78. glycolaldehyde diffusion extracellular to periplasm
   glycolaldehyde [extracellular] ⇌ glycolaldehyde [periplasm]

79. Glycoaldehydye reversible transport, periplasmatic
   glycolaldehyde [periplasm] ⇌ glycolaldehyde [cytoplasm]

80. D-gluconate diffusion extracellular to periplasm
   D-gluconate [extracellular] ⇌ D-gluconate [periplasm]

81. D-gluconate transport via proton symport, reversible, periplasmatic
   D-gluconate [periplasm] + H+ [periplasm] ⇌ D-gluconate [cytoplasm] + H+ [cytoplasm]

82. D-glucuronate diffusion extracellular to periplasm
   D-glucuronate [extracellular] ⇌ D-glucuronate [periplasm]

83. glucuronate transport in via proton symport, periplasmatic
   D-glucuronate [periplasm] + H+ [periplasm] ⇌ D-glucuronate [cytoplasm] + H+ [cytoplasm]

84. D-glucose diffusion extracellular to periplasm
   D-glucose [extracellular] ⇌ D-glucose [periplasm]

85. D-glucose transport via ABC system, periplasmatic, EC 3.6.3.17
   ATP [cytoplasm] + D-glucose [periplasm] + H2O [cytoplasm] → ADP [cytoplasm] + D-glucose [cytoplasm] + H+ [cytoplasm] + phosphate [cytoplasm]

86. L-glutamate diffusion extracellular to periplasm
   L-glutamate [extracellular] ⇌ L-glutamate [periplasm]

87. L-glutamate transport via proton symport, reversible, periplasmatic
   L-glutamate [periplasm] + H+ [periplasm] ⇌ L-glutamate [cytoplasm] + H+ [cytoplasm]

88. Major Facilitator (Mfs) Tcdb:2.A.18.6.3, periplasmatic
   L-glutamate [periplasm] + Sodium [periplasm] → L-glutamate [cytoplasm] + Sodium [cytoplasm]

89. glycine betaine diffusion extracellular to periplasm
   glycine betaine [extracellular] ⇌ glycine betaine [periplasm]

90. Glycine betaine transport via ABC system, periplasmatic
   ATP [cytoplasm] + glycine betaine [periplasm] + H2O [cytoplasm] → ADP [cytoplasm] + glycine betaine [cytoplasm] + H+ [cytoplasm] + phosphate [cytoplasm]

91. Glycerol diffusion extracellular to periplasm
   Glycerol [extracellular] ⇌ Glycerol [periplasm]

92. Glycerol Transport via Channel, periplasmatic
   Glycerol [cytoplasm] ⇌ Glycerol [periplasm]

93. Glycine diffusion extracellular to periplasm
   Glycine [extracellular] ⇌ Glycine [periplasm]

94. glycine reversible transport via sodium symport, periplasmatic
   Glycine [periplasm] + Sodium [periplasm] ⇌ Glycine [cytoplasm] + Sodium [cytoplasm]

95. Water diffusion extracellular to periplasm
   H2O [extracellular] ⇌ H2O [periplasm]

96. H2O Transport via Diffusion, periplasmatic
   H2O [periplasm] ⇌ H2O [cytoplasm]

97. Hydrogen sulfide diffusion extracellular to periplasm
   Hydrogen sulfide [extracellular] ⇌ Hydrogen sulfide [periplasm]

98. h2s transport (diffusion), periplasmatic
   Hydrogen sulfide [periplasm] ⇌ Hydrogen sulfide [cytoplasm]

99. Mercury (Hg+2) ABC transporter, periplasmatic
   ATP [cytoplasm] + H2O [cytoplasm] + Hg2+ [cytoplasm] → ADP [cytoplasm] + H+ [cytoplasm] + Hg2+ [periplasm] + phosphate [cytoplasm]

100. Hg2+ diffusion extracellular to periplasm
   Hg2+ [extracellular] ⇌ Hg2+ [periplasm]

101. proton diffusion extracellular to periplasm
   H+ [extracellular] ⇌ H+ [periplasm]

102. Inosine diffusion extracellular to periplasm
   Inosine [extracellular] ⇌ Inosine [periplasm]

103. Inosine Transport in via Proton Symport, Reversible, periplasmatic
   H+ [periplasm] + Inosine [periplasm] ⇌ H+ [cytoplasm] + Inosine [cytoplasm]

104. Isobutyrate, 2-Methylpropanoate diffusion extracellular to periplasm
   Isobutyrate, 2-Methylpropanoate [extracellular] ⇌ Isobutyrate, 2-Methylpropanoate [periplasm]

105. Isobutyrate transport via proton symport, periplasmatic
   H+ [periplasm] + Isobutyrate, 2-Methylpropanoate [periplasm] ⇌ H+ [cytoplasm] + Isobutyrate, 2-Methylpropanoate [cytoplasm]

106. Isocaproate diffusion extracellular to periplasm
   Isocaproate [extracellular] ⇌ Isocaproate [periplasm]

107. Isocaproate transport via proton symport, periplasmatic
   H+ [periplasm] + Isocaproate [periplasm] ⇌ H+ [cytoplasm] + Isocaproate [cytoplasm]

108. Isovalerate, 3-Methylbutanoate diffusion extracellular to periplasm
   Isovalerate, 3-Methylbutanoate [extracellular] ⇌ Isovalerate, 3-Methylbutanoate [periplasm]

109. Isovalerate transport via proton symport, periplasmatic
   H+ [periplasm] + Isovalerate, 3-Methylbutanoate [periplasm] ⇌ H+ [cytoplasm] + Isovalerate, 3-Methylbutanoate [cytoplasm]

110. Kestopentaose (4 fru, 1 glc inulin-type fructo-oligosaccharide) diffusion extracellular to periplasm
   Kestopentaose (4 fru, 1 glc inulin-type fructo-oligosaccharide) [extracellular] ⇌ Kestopentaose (4 fru, 1 glc inulin-type fructo-oligosaccharide) [periplasm]

111. Kestotetraose (3 fru, 1 glc inulin-type fructo-oligosaccharide) diffusion extracellular to periplasm
   Kestotetraose (3 fru, 1 glc inulin-type fructo-oligosaccharide) [extracellular] ⇌ Kestotetraose (3 fru, 1 glc inulin-type fructo-oligosaccharide) [periplasm]

112. Kestose (2 fru, 1 glc inulin-type fructo-oligosaccharide) diffusion extracellular to periplasm
   Kestose (2 fru, 1 glc inulin-type fructo-oligosaccharide) [extracellular] ⇌ Kestose (2 fru, 1 glc inulin-type fructo-oligosaccharide) [periplasm]

113. potassium diffusion extracellular to periplasm
   potassium [extracellular] ⇌ potassium [periplasm]

114. potassium transport via uniport reversible (facilitated diffusion), periplasmatic
   potassium [periplasm] ⇌ potassium [cytoplasm]

115. potassium proton antiporter irreversible, periplasmatic
   H+ [periplasm] + potassium [cytoplasm] → H+ [cytoplasm] + potassium [periplasm]

116. D-lactate diffusion extracellular to periplasm
   D-lactate [extracellular] ⇌ D-lactate [periplasm]

117. D-Lactate Transport via Proton Symport, periplasmatic
   H+ [periplasm] + D-lactate [periplasm] ⇌ H+ [cytoplasm] + D-lactate [cytoplasm]

118. Lactose diffusion extracellular to periplasm
   Lactose [extracellular] ⇌ Lactose [periplasm]

119. lactose transport via ABC system (import), periplasmatic
   ATP [cytoplasm] + H2O [cytoplasm] + Lactose [periplasm] → ADP [cytoplasm] + H+ [cytoplasm] + Lactose [cytoplasm] + phosphate [cytoplasm]

120. L-leucine diffusion extracellular to periplasm
   L-leucine [extracellular] ⇌ L-leucine [periplasm]

121. L-leucine reversible transport via proton symport, periplasmatic
   H+ [periplasm] + L-leucine [periplasm] ⇌ H+ [cytoplasm] + L-leucine [cytoplasm]

122. Laminaribiose diffusion extracellular to periplasm
   Laminaribiose [extracellular] ⇌ Laminaribiose [periplasm]

123. laminarin (n=30 repeat units, beta -1,3 glc) diffusion extracellular to periplasm
   laminarin (n=30 repeat units, beta -1,3 glc) [extracellular] ⇌ laminarin (n=30 repeat units, beta -1,3 glc) [periplasm]

124. L-lysine diffusion extracellular to periplasm
   L-lysine [extracellular] ⇌ L-lysine [periplasm]

125. L-lysine transport out via proton antiport reversible, periplasmatic
   H+ [periplasm] + L-lysine [cytoplasm] ⇌ H+ [cytoplasm] + L-lysine [periplasm]

126. Maltose diffusion extracellular to periplasm
   Maltose [extracellular] ⇌ Maltose [periplasm]

127. maltose transport via ABC system, periplasmatic, EC 3.6.3.19
   ATP [cytoplasm] + H2O [cytoplasm] + Maltose [periplasm] → ADP [cytoplasm] + H+ [cytoplasm] + Maltose [cytoplasm] + phosphate [cytoplasm]

128. mannotriose (beta-1,4) diffusion extracellular to periplasm
   mannotriose (beta-1,4) [extracellular] ⇌ mannotriose (beta-1,4) [periplasm]

129. mannotriose transport via ABC transporter, periplasmatic
   ATP [cytoplasm] + H2O [cytoplasm] + mannotriose (beta-1,4) [periplasm] → ADP [cytoplasm] + H+ [cytoplasm] + mannotriose (beta-1,4) [cytoplasm] + phosphate [cytoplasm]

130. D-Mannose diffusion extracellular to periplasm
   D-Mannose [extracellular] ⇌ D-Mannose [periplasm]

131. mannose transport via ABC transporter, periplasmatic
   ATP [cytoplasm] + H2O [cytoplasm] + D-Mannose [periplasm] → ADP [cytoplasm] + H+ [cytoplasm] + D-Mannose [cytoplasm] + phosphate [cytoplasm]

132. Melibiose diffusion extracellular to periplasm
   Melibiose [extracellular] ⇌ Melibiose [periplasm]

133. melibiose transport via ABC system (import), periplasmatic
   ATP [cytoplasm] + H2O [cytoplasm] + Melibiose [periplasm] → ADP [cytoplasm] + H+ [cytoplasm] + Melibiose [cytoplasm] + phosphate [cytoplasm]

134. L-methionine diffusion extracellular to periplasm
   L-methionine [extracellular] ⇌ L-methionine [periplasm]

135. L-methionine reversible transport via proton symport, periplasmatic
   H+ [periplasm] + L-methionine [periplasm] ⇌ H+ [cytoplasm] + L-methionine [cytoplasm]

136. magnesium diffusion extracellular to periplasm
   magnesium [extracellular] ⇌ magnesium [periplasm]

137. magnesium transport via ABC system, periplasmatic
   ATP [cytoplasm] + H2O [cytoplasm] + magnesium [periplasm] → ADP [cytoplasm] + H+ [cytoplasm] + magnesium [cytoplasm] + phosphate [cytoplasm]

138. magnesium transport in/out via permease (no H+), periplasmatic
   magnesium [cytoplasm] ⇌ magnesium [periplasm]

139. Mn2+ diffusion extracellular to periplasm
   Mn2+ [extracellular] ⇌ Mn2+ [periplasm]

140. manganese transport in via proton symport, periplasmatic
   H+ [periplasm] + Mn2+ [periplasm] → H+ [cytoplasm] + Mn2+ [cytoplasm]

141. Sodium diffusion extracellular to periplasm
   Sodium [extracellular] ⇌ Sodium [periplasm]

142. Sodium Proton Antiporter (H:Na Is 1:1), periplasmatic
   H+ [periplasm] + Sodium [cytoplasm] ⇌ H+ [cytoplasm] + Sodium [periplasm]

143. Transport of Ammonium ion, periplasmatic
   Ammonium [periplasm] ⇌ Ammonium [cytoplasm]

144. Ammonium diffusion extracellular to periplasm
   Ammonium [extracellular] ⇌ Ammonium [periplasm]

145. Nitrate diffusion extracellular to periplasm
   Nitrate [extracellular] ⇌ Nitrate [periplasm]

146. nitrate transport via ABC system, periplasmatic, EC 3.6.3.26
   ATP [cytoplasm] + H2O [cytoplasm] + Nitrate [periplasm] → ADP [cytoplasm] + H+ [cytoplasm] + Nitrate [cytoplasm] + phosphate [cytoplasm]

147. O2 transport in via diffusion, periplasmatic
   O2 [periplasm] → O2 [cytoplasm]

148. O2 diffusion extracellular to periplasm
   O2 [extracellular] ⇌ O2 [periplasm]

149. phenylacetate diffusion extracellular to periplasm
   phenylacetate [extracellular] ⇌ phenylacetate [periplasm]

150. phenylacetate transport in via proton symporter, periplasmatic
   H+ [periplasm] + phenylacetate [periplasm] ⇌ H+ [cytoplasm] + phenylacetate [cytoplasm]

151. Lead diffusion extracellular to periplasm
   Lead [extracellular] ⇌ Lead [periplasm]

152. Lead (Pb+2) ABC transporter, periplasmatic
   ATP [cytoplasm] + H2O [cytoplasm] + Lead [cytoplasm] → ADP [cytoplasm] + H+ [cytoplasm] + Lead [periplasm] + phosphate [cytoplasm]

153. Protoheme diffusion extracellular to periplasm
   Protoheme [extracellular] ⇌ Protoheme [periplasm]

154. Heme transport via ABC system, periplasmatic
   ATP [cytoplasm] + H2O [cytoplasm] + Protoheme [periplasm] → ADP [cytoplasm] + H+ [cytoplasm] + Protoheme [cytoplasm] + phosphate [cytoplasm]

155. L-phenylalanine diffusion extracellular to periplasm
   L-phenylalanine [extracellular] ⇌ L-phenylalanine [periplasm]

156. L-phenylalanine reversible transport via proton symport, periplasmatic
   H+ [periplasm] + L-phenylalanine [periplasm] ⇌ H+ [cytoplasm] + L-phenylalanine [cytoplasm]

157. phosphate transport via ABC system, periplasmatic
   ATP [cytoplasm] + H2O [cytoplasm] + phosphate [periplasm] → ADP [cytoplasm] + H+ [cytoplasm] + 2 phosphate [cytoplasm]

158. PIt6b irreversible, periplasmatic
   H+ [periplasm] + phosphate [periplasm] → H+ [cytoplasm] + phosphate [cytoplasm]

159. PIt7ir, periplasmatic
   3 Sodium [periplasm] + phosphate [periplasm] → 3 Sodium [cytoplasm] + phosphate [cytoplasm]

160. hydrogenphosphate diffusion extracellular to periplasm
   phosphate [extracellular] ⇌ phosphate [periplasm]

161. Propionate transport via proton symport reversible, periplasmatic
   H+ [cytoplasm] + Propionate [cytoplasm] ⇌ H+ [periplasm] + Propionate [periplasm]

162. propionate diffusion extracellular to periplasm
   Propionate [extracellular] ⇌ Propionate [periplasm]

163. Diphosphate export via proton symport, periplasmatic
   H+ [cytoplasm] + Diphosphate [cytoplasm] → H+ [periplasm] + Diphosphate [periplasm]

164. Diphosphate diffusion extracellular to periplasm
   Diphosphate [extracellular] ⇌ Diphosphate [periplasm]

165. L-proline diffusion extracellular to periplasm
   L-proline [extracellular] ⇌ L-proline [periplasm]

166. proline transporter, periplasmatic
   Sodium [periplasm] + L-proline [periplasm] ⇌ Sodium [cytoplasm] + L-proline [cytoplasm]

167. Putrescine diffusion extracellular to periplasm
   Putrescine [extracellular] ⇌ Putrescine [periplasm]

168. Putrescine-ABC transport, periplasmatic, EC 3.6.3.31
   ATP [cytoplasm] + H2O [cytoplasm] + Putrescine [periplasm] → ADP [cytoplasm] + H+ [cytoplasm] + phosphate [cytoplasm] + Putrescine [cytoplasm]

169. pyruvate diffusion extracellular to periplasm
   Pyruvate [extracellular] ⇌ Pyruvate [periplasm]

170. Transport of Pyruvate Reversible via Proton Symport, periplasmatic
   H+ [periplasm] + Pyruvate [periplasm] ⇌ H+ [cytoplasm] + Pyruvate [cytoplasm]

171. Raffinose diffusion extracellular to periplasm
   Raffinose [extracellular] ⇌ Raffinose [periplasm]

172. raffinose transport via ABC system (import), periplasmatic
   ATP [cytoplasm] + H2O [cytoplasm] + Raffinose [periplasm] → ADP [cytoplasm] + H+ [cytoplasm] + phosphate [cytoplasm] + Raffinose [cytoplasm]

173. L-Rhamnose diffusion extracellular to periplasm
   L-Rhamnose [extracellular] ⇌ L-Rhamnose [periplasm]

174. L-rhamnose transport via proton symport, periplasmatic
   H+ [periplasm] + L-Rhamnose [periplasm] ⇌ H+ [cytoplasm] + L-Rhamnose [cytoplasm]

175. Salicin diffusion extracellular to periplasm
   Salicin [extracellular] ⇌ Salicin [periplasm]

176. salicin transport via PEP:Pyr PTS, periplasmatic
   Phosphoenolpyruvate [cytoplasm] + Salicin [periplasm] → Pyruvate [cytoplasm] + Salicin 6-phosphate [cytoplasm]

177. L-serine diffusion extracellular to periplasm
   L-serine [extracellular] ⇌ L-serine [periplasm]

178. L-serine reversible transport via proton symport, periplasmatic
   H+ [periplasm] + L-serine [periplasm] ⇌ H+ [cytoplasm] + L-serine [cytoplasm]

179. sulfate diffusion extracellular to periplasm
   sulfate [extracellular] ⇌ sulfate [periplasm]

180. sulfate transport in via proton symport, periplasmatic
   H+ [periplasm] + sulfate [periplasm] ⇌ H+ [cytoplasm] + sulfate [cytoplasm]

181. Spermidine diffusion extracellular to periplasm
   Spermidine [extracellular] ⇌ Spermidine [periplasm]

182. spermidine transport via ABC system, periplasmatic, EC 3.6.3.31
   ATP [cytoplasm] + H2O [cytoplasm] + Spermidine [periplasm] → ADP [cytoplasm] + H+ [cytoplasm] + phosphate [cytoplasm] + Spermidine [cytoplasm]

183. starch, structure 1 (1,6-{7[1,4-Glc], 4[1,4-Glc]}) diffusion extracellular to periplasm
   starch, structure 1 (1,6-{7[1,4-Glc], 4[1,4-Glc]}) [extracellular] ⇌ starch, structure 1 (1,6-{7[1,4-Glc], 4[1,4-Glc]}) [periplasm]

184. starch, structure 2 (1,6-{2[1,4-Glc], [1,4-Glc]}) diffusion extracellular to periplasm
   starch, structure 2 (1,6-{2[1,4-Glc], [1,4-Glc]}) [extracellular] ⇌ starch, structure 2 (1,6-{2[1,4-Glc], [1,4-Glc]}) [periplasm]

185. Stachyose diffusion extracellular to periplasm
   Stachyose [extracellular] ⇌ Stachyose [periplasm]

186. stachyose transport via ABC system (import), periplasmatic
   ATP [cytoplasm] + H2O [cytoplasm] + Stachyose [periplasm] → ADP [cytoplasm] + H+ [cytoplasm] + phosphate [cytoplasm] + Stachyose [cytoplasm]

187. Succinate diffusion extracellular to periplasm
   Succinate [extracellular] ⇌ Succinate [periplasm]

188. succinate transport via proton symport, periplasmatic
   H+ [periplasm] + Succinate [periplasm] ⇌ H+ [cytoplasm] + Succinate [cytoplasm]

189. Sucrose diffusion extracellular to periplasm
   Sucrose [extracellular] ⇌ Sucrose [periplasm]

190. sucrose transport in via proton symport, periplasmatic
   H+ [periplasm] + Sucrose [periplasm] → H+ [cytoplasm] + Sucrose [cytoplasm]

191. Taurine diffusion extracellular to periplasm
   Taurine [extracellular] ⇌ Taurine [periplasm]

192. taurine transport via ABC system, periplasmatic, EC 3.6.3.36
   ATP [cytoplasm] + H2O [cytoplasm] + Taurine [periplasm] → ADP [cytoplasm] + H+ [cytoplasm] + phosphate [cytoplasm] + Taurine [cytoplasm]

193. Thiamin diffusion extracellular to periplasm
   Thiamin [extracellular] ⇌ Thiamin [periplasm]

194. Thiamine Transport in via Proton Antiport, periplasmatic
   H+ [cytoplasm] + Thiamin [periplasm] ⇌ H+ [periplasm] + Thiamin [cytoplasm]

195. Thymidine diffusion extracellular to periplasm
   Thymidine [extracellular] ⇌ Thymidine [periplasm]

196. Thymidine Transport in via Proton Symport Reversible, periplasmatic
   H+ [periplasm] + Thymidine [periplasm] ⇌ H+ [cytoplasm] + Thymidine [cytoplasm]

197. Trehalose diffusion extracellular to periplasm
   Trehalose [extracellular] ⇌ Trehalose [periplasm]

198. trehalose  transport via ABC system, periplasmatic
   ATP [cytoplasm] + H2O [cytoplasm] + Trehalose [periplasm] → ADP [cytoplasm] + H+ [cytoplasm] + phosphate [cytoplasm] + Trehalose [cytoplasm]

199. thiosulfate(2-) diffusion extracellular to periplasm
   thiosulfate(2-) [extracellular] ⇌ thiosulfate(2-) [periplasm]

200. thiosulfate transport via ABC system, periplasmatic, EC 3.6.3.25
   ATP [cytoplasm] + H2O [cytoplasm] + thiosulfate(2-) [periplasm] → ADP [cytoplasm] + H+ [cytoplasm] + phosphate [cytoplasm] + thiosulfate(2-) [cytoplasm]

201. tetradecanoate (n-C14:0) diffusion extracellular to periplasm
   tetradecanoate (n-C14:0) [extracellular] ⇌ tetradecanoate (n-C14:0) [periplasm]

202. Tetradecanoate transport via proton symport, periplasmatic
   H+ [periplasm] + tetradecanoate (n-C14:0) [periplasm] → H+ [cytoplasm] + tetradecanoate (n-C14:0) [cytoplasm]

203. Urea diffusion extracellular to periplasm
   Urea [extracellular] ⇌ Urea [periplasm]

204. Uridine diffusion extracellular to periplasm
   Uridine [extracellular] ⇌ Uridine [periplasm]

205. Uridine Transport in via Proton Symport Reversible, periplasmatic
   H+ [periplasm] + Uridine [periplasm] ⇌ H+ [cytoplasm] + Uridine [cytoplasm]

206. L-valine diffusion extracellular to periplasm
   L-valine [extracellular] ⇌ L-valine [periplasm]

207. L-valine reversible transport via proton symport, periplasmatic
   H+ [periplasm] + L-valine [periplasm] ⇌ H+ [cytoplasm] + L-valine [cytoplasm]

208. Xanthine diffusion extracellular to periplasm
   Xanthine [extracellular] ⇌ Xanthine [periplasm]

209. xanthine transport in via proton symport, periplasmatic
   H+ [periplasm] + Xanthine [periplasm] → H+ [cytoplasm] + Xanthine [cytoplasm]

210. aldehydo-D-xylose diffusion extracellular to periplasm
   aldehydo-D-xylose [extracellular] ⇌ aldehydo-D-xylose [periplasm]

211. D-xylose transport via ABC system, periplasmatic
   ATP [cytoplasm] + H2O [cytoplasm] + aldehydo-D-xylose [periplasm] → ADP [cytoplasm] + H+ [cytoplasm] + phosphate [cytoplasm] + aldehydo-D-xylose [cytoplasm]

212. D-Xylose Reversible Transport, periplasmatic
   aldehydo-D-xylose [periplasm] ⇌ aldehydo-D-xylose [cytoplasm]

213. Zinc diffusion extracellular to periplasm
   Zinc [extracellular] ⇌ Zinc [periplasm]

214. zinc transport via ABC system, periplasmatic, EC 3.6.3.5
   ATP [cytoplasm] + H2O [cytoplasm] + Zinc [periplasm] → ADP [cytoplasm] + H+ [cytoplasm] + phosphate [cytoplasm] + Zinc [cytoplasm]